DUMP biosynthesis in Telmatocola sphagniphila

Class: Pyrimidine metabolism. Proteins placed by automatic annotation (unreviewed entries).

Sub-pathway: dUMP from dCTP (dUTP route)
Step 1 of 2: dCTP deaminase (EC 3.5.4.13). Genes: dcd (KIH39_15090, A0A8E6B2G5)
  dCTP + H2O + H(+) = dUTP + NH4(+) [RHEA:22680]
